IMP biosynthesis via de novo pathway in Achromobacter arsenitoxydans SY8

Class: Purine metabolism. Proteins placed by automatic annotation (unreviewed entries).

Sub-pathway: IMP from 5-formamido-1-(5-phospho-D-ribosyl)imidazole-4-carboxamide
Step 1 of 1: IMP cyclohydrolase (EC 3.5.4.10); phosphoribosylaminoimidazolecarboxamide formyltransferase (EC 2.1.2.3). Genes: purH (KYC_03064, H0F1H9)
  IMP + H2O = 5-formamido-1-(5-phospho-D-ribosyl)imidazole-4-carboxamide [RHEA:18445]
  (6R)-10-formyltetrahydrofolate + 5-amino-1-(5-phospho-beta-D-ribosyl)imidazole-4-carboxamide = 5-formamido-1-(5-phospho-D-ribosyl)imidazole-4-carboxamide + (6S)-5,6,7,8-tetrahydrofolate [RHEA:22192]

Sub-pathway: N(1)-(5-phospho-D-ribosyl)glycinamide from 5-phospho-alpha-D-ribose 1-diphosphate
Step 1 of 2: amidophosphoribosyltransferase (EC 2.4.2.14). Genes: purF (KYC_25288, H0FE46)
  5-phospho-beta-D-ribosylamine + L-glutamate + diphosphate = 5-phospho-alpha-D-ribose 1-diphosphate + L-glutamine + H2O [RHEA:14905]
Step 2 of 2: phosphoribosylamine--glycine ligase (EC 6.3.4.13). Genes: purD (KYC_18820, H0FA86)
  5-phospho-beta-D-ribosylamine + glycine + ATP = N(1)-(5-phospho-beta-D-ribosyl)glycinamide + ADP + phosphate + H(+) [RHEA:17453]

Sub-pathway: N(2)-formyl-N(1)-(5-phospho-D-ribosyl)glycinamide from N(1)-(5-phospho-D-ribosyl)glycinamide (10-formyl THF route)
Step 1 of 1: phosphoribosylglycinamide formyltransferase 1 (EC 2.1.2.2). Genes: purN (KYC_26347, H0FEQ5)
  N(1)-(5-phospho-beta-D-ribosyl)glycinamide + (6R)-10-formyltetrahydrofolate = N(2)-formyl-N(1)-(5-phospho-beta-D-ribosyl)glycinamide + (6S)-5,6,7,8-tetrahydrofolate + H(+) [RHEA:15053]

Sub-pathway: N(2)-formyl-N(1)-(5-phospho-D-ribosyl)glycinamide from N(1)-(5-phospho-D-ribosyl)glycinamide (formate route)
Step 1 of 1: phosphoribosylglycinamide formyltransferase 2 (EC 6.3.1.21). Genes: purT (KYC_23068, H0FCV4)
  N(1)-(5-phospho-beta-D-ribosyl)glycinamide + formate + ATP = N(2)-formyl-N(1)-(5-phospho-beta-D-ribosyl)glycinamide + ADP + phosphate + H(+) [RHEA:24829]

Sub-pathway: 5-amino-1-(5-phospho-D-ribosyl)imidazole from N(2)-formyl-N(1)-(5-phospho-D-ribosyl)glycinamide
Step 1 of 2: phosphoribosylformylglycinamidine synthase (EC 6.3.5.3). Genes: purL (KYC_04852, H0F2I2)
  N(2)-formyl-N(1)-(5-phospho-beta-D-ribosyl)glycinamide + L-glutamine + ATP + H2O = 2-formamido-N(1)-(5-O-phospho-beta-D-ribosyl)acetamidine + L-glutamate + ADP + phosphate + H(+) [RHEA:17129]
Step 2 of 2: phosphoribosylformylglycinamidine cyclo-ligase (EC 6.3.3.1). Genes: purM (KYC_02654, H0F197)
  2-formamido-N(1)-(5-O-phospho-beta-D-ribosyl)acetamidine + ATP = 5-amino-1-(5-phospho-beta-D-ribosyl)imidazole + ADP + phosphate + H(+) [RHEA:23032]

Sub-pathway: 5-amino-1-(5-phospho-D-ribosyl)imidazole-4-carboxylate from 5-amino-1-(5-phospho-D-ribosyl)imidazole (N5-CAIR route)
Step 1 of 2: 5-(carboxyamino)imidazole ribonucleotide synthase (EC 6.3.4.18). Genes: purK (KYC_13132, H0F780)
  5-amino-1-(5-phospho-beta-D-ribosyl)imidazole + hydrogencarbonate + ATP = 5-carboxyamino-1-(5-phospho-D-ribosyl)imidazole + ADP + phosphate + 2 H(+) [RHEA:19317]
Step 2 of 2: 5-(carboxyamino)imidazole ribonucleotide mutase (EC 5.4.99.18). Genes: purE (KYC_13137, H0F781)
  5-carboxyamino-1-(5-phospho-D-ribosyl)imidazole + H(+) = 5-amino-1-(5-phospho-D-ribosyl)imidazole-4-carboxylate [RHEA:13193]

Sub-pathway: 5-amino-1-(5-phospho-D-ribosyl)imidazole-4-carboxamide from 5-amino-1-(5-phospho-D-ribosyl)imidazole-4-carboxylate
Step 1 of 2: phosphoribosylaminoimidazolesuccinocarboxamide synthase (EC 6.3.2.6). Genes: purC (KYC_13152, H0F784)
  5-amino-1-(5-phospho-D-ribosyl)imidazole-4-carboxylate + L-aspartate + ATP = (2S)-2-[5-amino-1-(5-phospho-beta-D-ribosyl)imidazole-4-carboxamido]succinate + ADP + phosphate + 2 H(+) [RHEA:22628]
Step 2 of 2: adenylosuccinate lyase (EC 4.3.2.2). Genes: KYC_16777 (H0F9A3)
  N(6)-(1,2-dicarboxyethyl)-AMP = fumarate + AMP [RHEA:16853]
  (2S)-2-[5-amino-1-(5-phospho-beta-D-ribosyl)imidazole-4-carboxamido]succinate = 5-amino-1-(5-phospho-beta-D-ribosyl)imidazole-4-carboxamide + fumarate [RHEA:23920]

Sub-pathway: formate from 10-formyl-5,6,7,8-tetrahydrofolate
Step 1 of 1: formyltetrahydrofolate deformylase (EC 3.5.1.10). Genes: purU (KYC_02734, H0F1B3)
  (6R)-10-formyltetrahydrofolate + H2O = (6S)-5,6,7,8-tetrahydrofolate + formate + H(+) [RHEA:19833]
